ARHGEF28: predicted functional interactions
Reactome functional interaction network. Organism: Homo sapiens.

ARHGEF28 has a predicted functional interaction (classifier score) with AKAP13 (0.91), ARHGEF18 (0.93).